One subsystem of Gut microbiome atlas model msp_0758, a genome-scale metabolic model of unclassified Lachnospiraceae (metagenomic species pangenome msp_0758): 21 reactions.
The model file names no subsystems; reactions are grouped by the subsystem or pathway that their identifiers have in BiGG, VMH, KEGG or MetaCyc, so a group may be only a fragment of its pathway.

- L-Arginine + H+ -> CO2 + Agmatine in the cytosol. L-Arginine carboxy-lyase (EC 4.1.1.19), no gene assigned.
- H2O + Agmatine -> Urea + Putrescine in the cytosol. Agmatine amidinohydrolase (EC 3.5.3.11), no gene assigned.
- Acetyl-CoA + Putrescine -> CoA + H+ + N-Acetylputrescine in the cytosol. Acetyl-CoA:alkane-alpha,omega-diamine N-acetyltransferase (EC 2.3.1.57), no gene assigned.
- NAD + L-Proline <-> NADH + H+ + 1-Pyrroline-5-carboxylate in the cytosol. L-Proline:NAD+ 5-oxidoreductase (EC 1.5.1.2), no gene assigned.
- NADP + L-Proline <-> NADPH + H+ + 1-Pyrroline-5-carboxylate in the cytosol. L-Proline:NADP+ 5-oxidoreductase (EC 1.5.1.2), no gene assigned.
- H2O + NADP + 4-Aminobutanal -> NADPH + 2 H+ + GABA in the cytosol. 4-Aminobutyraldehyde:NAD+ oxidoreductase (EC 1.2.1.3), no gene assigned.
- ATP + L-Histidine + GABA -> PPi + AMP + Homocarnosine in the cytosol. L-Histidine:4-aminobutanoate ligase (AMP-forming) (EC 6.3.2.11), no gene assigned.
- 2-Oxoglutarate + N-Acetylornithine <-> L-Glutamate + 2-Acetamido-5-oxopentanoate in the cytosol. N2-Acetyl-L-ornithine:2-oxoglutarate aminotransferase (EC 2.6.1.11), no gene assigned.
- ATP + L-Glutamate + H+ <-> ADP + L-Glutamyl 5-phosphate in the cytosol. ATP:L-glutamate 5-phosphotransferase (EC 2.7.2.11), no gene assigned.
- NADP + Phosphate + L-Glutamate5-semialdehyde <-> NADPH + L-Glutamyl 5-phosphate in the cytosol. L-Glutamate-5-semialdehyde:NADP+ 5-oxidoreductase (phosphorylationg) (EC 1.2.1.41), no gene assigned.
- Acetyl-CoA + L-Glutamate -> CoA + H+ + N-Acetyl-L-glutamate in the cytosol. Acetyl-CoA:L-glutamate N-acetyltransferase (EC 2.3.1.1), no gene assigned.
- L-Glutamate + N-Acetylornithine <-> Ornithine + N-Acetyl-L-glutamate in the cytosol. N2-Acetyl-L-ornithine:L-glutamate N-acetyltransferase (EC 2.3.1.35), no gene assigned.
- Ornithine + H+ -> CO2 + Putrescine in the cytosol. L-Ornithine carboxy-lyase (EC 4.1.1.17), no gene assigned.
- Ornithine + Carbamoylphosphate -> Phosphate + 2 H+ + Citrulline in the cytosol. Carbamoyl-phosphate:L-ornithine carbamoyltransferase (EC 2.1.3.3), no gene assigned.
- 3 NADPH + 4 O2 + 2 L-Arginine + 3 H+ <-> 4 H2O + 3 NADP + 2 Citrulline + 2 NO in the cytosol. L-Arginine,NADPH:oxygen oxidoreductase (nitric-oxide-forming) (EC 1.14.13.39), no gene assigned.
- ATP + H+ + N-Acetyl-L-glutamate <-> ADP + n-acetylglutamyl-phosphate in the cytosol. ATP:N-acetyl-L-glutamate 5-phosphotransferase (EC 2.7.2.8), no gene assigned.
- NADP + Phosphate + 2-Acetamido-5-oxopentanoate <-> NADPH + n-acetylglutamyl-phosphate in the cytosol. N-Acetyl-L-glutamate-5-semialdehyde:NADP+ 5-oxidoreductase (EC 1.2.1.38), no gene assigned.
- H2O + NAD + 4-Aminobutanal -> NADH + 2 H+ + GABA in the cytosol. 4-aminobutanal:NAD+ 1-oxidoreductase (EC 1.2.1.19, 1.2.1.3), no gene assigned.
- NAD + trans-4-Hydroxy-L-proline <-> NADH + H+ + 3-Hydroxy-L-1-pyrroline-5-carboxylate in the cytosol. trans-4-Hydroxy-L-proline:NAD+ 5-oxidoreductase (EC 1.5.1.2, 1.5.1.12), no gene assigned.
- NADP + trans-4-Hydroxy-L-proline <-> NADPH + H+ + 3-Hydroxy-L-1-pyrroline-5-carboxylate in the cytosol. trans-4-Hydroxy-L-proline:NADP+ 5-oxidoreductase (EC 1.5.1.2, 1.5.1.12), no gene assigned.
- H2O + NAD + N4-Acetylaminobutanal -> NADH + 2 H+ + 4-Acetamidobutanoate in the cytosol. N4-Acetylaminobutanal:NAD+ oxidoreductase (EC 1.2.1.3), no gene assigned.

Subsystem: Arginine and proline metabolism